# Chlorocyclohexane and chlorobenzene degradation - Oceaniradius stylonematis
KEGG pathway ost00361
Organism: Oceaniradius stylonematis (Prokaryotes > Bacteria > Alphaproteobacteria > Oceaniradius)
Genes are placed on KEGG's reference pathway by orthology. The organism may not use every step.
Class: Metabolism > Xenobiotics biodegradation and metabolism

## Reactions
  Chloroacetic acid => Glycolate. Chloroacetic acid + H2O <=> Glycolate + Hydrochloric acid (R05287, EC 3.8.1.2, 3.8.1.3). Catalysed by 2-haloacid dehalogenase: ABWH87_04190, ABWH87_11705; haloacetate dehalogenase: ABWH87_04070.

## Other genes on the map
  ABWH87_03745
